Phytohormone action > signalling peptides > NCRP (non-cysteine-rich-peptide) category > CLE-peptide activity
Beta vulgaris, MapMan bin assignment (PLAZA 5.0)

Identifier: 11.10.1.10
Parent bin: Phytohormone action > signalling peptides > NCRP (non-cysteine-rich-peptide) category
Child terms with annotated genes: Phytohormone action > signalling peptides > NCRP (non-cysteine-rich-peptide) category > CLE-peptide activity > CLE-precursor polypeptide (2)

Phytohormone action > signalling peptides > NCRP (non-cysteine-rich-peptide) category > CLE-peptide activity > CLE-precursor polypeptide (2):
EL10Ac6g13083, EL10Ac3g07259
